Tyrosine metabolism - Roseibium porphyridii
KEGG pathway rpop00350
Organism: Roseibium porphyridii (Prokaryotes > Bacteria > Alphaproteobacteria > Roseibium)
Projected from a reference pathway through KEGG orthologs, so not all of it need apply to this organism.
Class: Metabolism > Amino acid metabolism

Tyrosine degradation, tyrosine => homogentisate (module M00044, partly present):
(1) L-Tyrosine <=> 3-(4-Hydroxyphenyl)pyruvate. L-Tyrosine + 2-Oxoglutarate <=> 3-(4-Hydroxyphenyl)pyruvate + L-Glutamate (R00734, EC 2.6.1.1, 2.6.1.9). Catalysed by aspartate aminotransferase: K1718_09105; histidinol-phosphate aminotransferase: hisC (K1718_03075).
(2) 3-(4-Hydroxyphenyl)pyruvate => Homogentisate. 3-(4-Hydroxyphenyl)pyruvate + Oxygen <=> Homogentisate + CO2 (R02521, EC 1.13.11.27). Catalysed by 4-hydroxyphenylpyruvate dioxygenase: hppD (K1718_01635).
(3) Homogentisate => 4-Maleylacetoacetate. Homogentisate + Oxygen <=> 4-Maleylacetoacetate (R02519, EC 1.13.11.5). Catalysed by homogentisate 1,2-dioxygenase: hmgA (K1718_20405).
(4) 4-Maleylacetoacetate => 4-Fumarylacetoacetate. Reaction R03181. No gene is listed for this step.
(5) 4-Fumarylacetoacetate => Acetoacetate + Fumarate. Acetoacetate + Fumarate <=> 4-Fumarylacetoacetate + H2O (R01364, EC 3.7.1.2). Catalysed by fumarylacetoacetate (FAA) hydrolase: K1718_20395.

Further reactions:
  3-Fumarylpyruvate => Pyruvate + Fumarate. 3-Fumarylpyruvate + H2O <=> Fumarate + Pyruvate (R01085, EC 3.7.1.20). Catalysed by fumarylpyruvate hydrolase: K1718_08575.
  2,4-Dihydroxyhept-2-enedioate => Succinate semialdehyde. Succinate semialdehyde + Pyruvate <=> 2,4-Dihydroxyhept-2-enedioate (R01647, EC 4.1.2.52). Catalysed by 4-hydroxy-2-oxoheptanedioate aldolase: K1718_03220, K1718_11825.
  Succinate semialdehyde => Succinate. Succinate semialdehyde + NAD+ + H2O <=> Succinate + NADH + H+ (R00713, EC 1.2.1.16). Catalysed by succinate-semialdehyde dehydrogenase / glutarate-semialdehyde dehydrogenase: K1718_07715, K1718_17020.
  Succinate semialdehyde => Succinate. Succinate semialdehyde + NADP+ + H2O <=> Succinate + NADPH + H+ (R00714, EC 1.2.1.16, 1.2.1.79). Catalysed by succinate-semialdehyde dehydrogenase / glutarate-semialdehyde dehydrogenase: K1718_07715, K1718_17020.
  3,4-Dihydroxyphenylethyleneglycol <=> 3,4-Dihydroxymandelaldehyde. 3,4-Dihydroxyphenylethyleneglycol + NAD+ <=> 3,4-Dihydroxymandelaldehyde + NADH + H+ (R04880, EC 1.1.1.1). Catalysed by S-(hydroxymethyl)glutathione dehydrogenase / alcohol dehydrogenase: K1718_07695, K1718_16805; alcohol dehydrogenase, propanol-preferring: K1718_01705.
